Pathway: Bacterial secretion system - Plantibacter sp. PA-3-X8
KEGG pathway plap03070
Organism: Plantibacter sp. PA-3-X8 (Prokaryotes > Bacteria > Actinomycetota > Plantibacter)
Derived from the reference map by orthology, which does not show that the pathway is active here.
Only part of this genome's gene assignments is listed here.
Class: Environmental Information Processing > Membrane transport

Genes:
  secA (EAO79_16560): preprotein translocase subunit SecA [K03070; EC 7.4.2.8]
  secD (EAO79_13790): preprotein translocase subunit SecD [K03072]
  secE (EAO79_00315): preprotein translocase subunit SecE [K03073]
  secF (EAO79_13795): preprotein translocase subunit SecF [K03074]
  secG (EAO79_14130): preprotein translocase subunit SecG [K03075]
  secY (EAO79_09420): preprotein translocase subunit SecY [K03076]
  EAO79_11880: signal recognition particle protein [K03106; EC 3.6.5.4]
  ftsY (EAO79_11860): fused signal recognition particle receptor [K03110]
  tatA (EAO79_14350): twin-arginine translocase TatA/TatE family subunit [K03116]
  tatC (EAO79_14355): sec-independent protein translocase protein TatC [K03118]
  yidC (EAO79_03685): membrane protein insertase YidC [K03217]
